A KEGG organism pathway
Organism: Sinomonas cyclohexanicum (Prokaryotes > Bacteria > Actinomycetota > Sinomonas)
Projected from a reference pathway through KEGG orthologs, so not all of it need apply to this organism.

[Reaction sequence 1]
(1) D-Fructose 6-phosphate <=> D-Mannose 6-phosphate. D-Mannose 6-phosphate <=> D-Fructose 6-phosphate (R00772, EC 5.3.1.8). Catalysed by mannose-6-phosphate isomerase: SCMU_12600.
(2) D-Mannose 6-phosphate <=> D-Mannose 1-phosphate (R01818, EC 5.4.2.8). Catalysed by phosphomannomutase: manB (SCMU_07230), SCMU_13330.
(3) D-Mannose 1-phosphate => GDP-mannose. GTP + D-Mannose 1-phosphate <=> Diphosphate + GDP-mannose (R00885, EC 2.7.7.13). Catalysed by mannose-1-phosphate guanylyltransferase: SCMU_12070.

[Further reactions]
D-Fructose => D-Fructose 6-phosphate. ATP + D-Fructose <=> ADP + D-Fructose 6-phosphate (R00760, EC 2.7.1.4). Catalysed by fructokinase: SCMU_02700.
D-Fructose 6-phosphate => D-Fructose 1,6-bisphosphate. ATP + D-Fructose 6-phosphate <=> ADP + D-Fructose 1,6-bisphosphate (R00756, EC 2.7.1.11). Catalysed by ATP-dependent phosphofructokinase / diphosphate-dependent phosphofructokinase: pfkA_1 (SCMU_30410), pfkA_2 (SCMU_40610).
D-Fructose 1,6-bisphosphate => D-Fructose 6-phosphate. D-Fructose 1,6-bisphosphate + H2O <=> D-Fructose 6-phosphate + Orthophosphate (R00762, EC 3.1.3.11). Catalysed by fructose-1,6-bisphosphatase II: SCMU_12580.
D-Fructose 6-phosphate <=> D-Fructose 1,6-bisphosphate. Diphosphate + D-Fructose 6-phosphate <=> Orthophosphate + D-Fructose 1,6-bisphosphate (R00764, EC 2.7.1.90). Catalysed by ATP-dependent phosphofructokinase / diphosphate-dependent phosphofructokinase: pfkA_1, pfkA_2.
D-Fructose 1,6-bisphosphate <=> D-Glyceraldehyde 3-phosphate. D-Fructose 1,6-bisphosphate <=> Glycerone phosphate + D-Glyceraldehyde 3-phosphate (R01068, EC 4.1.2.13). Catalysed by fructose-bisphosphate aldolase, class II: fba_1 (SCMU_04750), fba_2 (SCMU_40630).
D-Glyceraldehyde 3-phosphate <=> Glycerone phosphate (R01015, EC 5.3.1.1). Catalysed by triosephosphate isomerase (TIM): tpiA (SCMU_19830), SCMU_34580, SCMU_39260.
D-Fructose 1-phosphate <=> Glycerone phosphate + D-Glyceraldehyde (R02568, EC 4.1.2.13). Catalysed by fructose-bisphosphate aldolase, class II: fba_1, fba_2.
D-Fructose 1-phosphate => D-Fructose 1,6-bisphosphate. ATP + D-Fructose 1-phosphate <=> ADP + D-Fructose 1,6-bisphosphate (R13203, EC 2.7.1.56). Catalysed by 1-phosphofructokinase: SCMU_03640.
D-Fructose => D-Fructose 1-phosphate. Protein N(pi)-phospho-L-histidine + D-Fructose <=> Protein histidine + D-Fructose 1-phosphate (R03232, EC 2.7.1.202). Catalysed by fructose PTS system EIIA component: SCMU_28270; fructose PTS system EIIBC or EIIC component: SCMU_03630.
L-Rhamnose <=> L-Rhamnulose (R02437, EC 5.3.1.14). Catalysed by L-rhamnose isomerase / sugar isomerase: rhaI (SCMU_32690).
L-Rhamnulose => L-Rhamnulose 1-phosphate. ATP + L-Rhamnulose <=> ADP + L-Rhamnulose 1-phosphate (R03014, EC 2.7.1.5). Catalysed by rhamnulokinase: SCMU_32670.
2-Dehydro-3-deoxy-L-rhamnonate => 2,4-Diketo-3-deoxy-L-fuconate. 2-Dehydro-3-deoxy-L-rhamnonate + NAD+ <=> 2,4-Diketo-3-deoxy-L-fuconate + NADH + H+ (R11339, EC 1.1.1.401). Catalysed by 2-dehydro-3-deoxy-L-rhamnonate dehydrogenase (NAD+): SCMU_10800.
alpha-D-Glucose <=> D-Fructose (R00878, EC 5.3.1.5). Catalysed by xylose isomerase: xylA (SCMU_04990).
D-Sorbitol => alpha-D-Glucose. D-Sorbitol + Oxygen <=> alpha-D-Glucose + Hydrogen peroxide (R11620, EC 1.1.3.41). Catalysed by alditol oxidase: SCMU_05010.
D-Allose 6-phosphate <=> D-Allulose 6-phosphate (R09030, EC 5.3.1.6). Catalysed by ribose 5-phosphate isomerase B: SCMU_23240, SCMU_34590, derI1_1 (SCMU_35430), derI1_2 (SCMU_39250), SCMU_40640.
D-Mannitol 1-phosphate <=> D-Fructose 6-phosphate. D-Mannitol 1-phosphate + NAD+ <=> D-Fructose 6-phosphate + NADH + H+ (R00758, EC 1.1.1.17). Catalysed by mannitol-1-phosphate 5-dehydrogenase: mtlD (SCMU_31950).
Mannitol => D-Mannitol 1-phosphate. Protein N(pi)-phospho-L-histidine + Mannitol <=> Protein histidine + D-Mannitol 1-phosphate (R02704, EC 2.7.1.197). Catalysed by mannitol PTS system EIICBA or EIICB component: mtlA (SCMU_31960).

This pathway is Fructose and mannose metabolism - Sinomonas cyclohexanicum.
KEGG pathway ccyc00051
Class: Metabolism > Carbohydrate metabolism

[Modules complete in this genome]
GDP-Man biosynthesis, Fru-6P => GDP-Man (M01000)
